Organism: Brassica oleracea
Source: MapMan bin assignment (PLAZA 5.0)

Genes assigned to this bin (3):
- BolC5t30081H
- BolC6t35487H
- BolC8t47265H

MapMan bin: Protein translocation > endoplasmic reticulum > co-translational insertion system > SRP (signal recognition particle) complex > component SRP54
Identifier: 23.3.1.1.5
Parent bin: Protein translocation > endoplasmic reticulum > co-translational insertion system > SRP (signal recognition particle) complex
